Citric Acid Cycle in Pseudoalteromonas piscicida DE2 B
Subsystem of EMBL GEMs Pseudoalteromonas piscicida DE2 B, a genome-scale metabolic model of Pseudoalteromonas piscicida DE2 B. It holds 10 reactions and 16 genes.
The model file names no subsystems; reactions are grouped by the subsystem or pathway that their identifiers have in BiGG, VMH, KEGG or MetaCyc, so a group may be only a fragment of its pathway.

- Fumarate + H2O ⇌ L-Malate in the cytosol. Fumarase (EC 4.2.1.2), encoded by WP_088529473.1 or WP_088530985.1.
- L-Malate + NAD+ ⇌ H+ + NADH + Oxaloacetate in the cytosol. Malate dehydrogenase (EC 1.1.1.37), encoded by WP_088529898.1.
- Acetyl-CoA + H2O + Oxaloacetate → Citrate + CoA + H+ in the cytosol. Citrate synthase (EC 2.3.3.3), encoded by PPIS_RS04605.
- Citrate ⇌ Isocitrate in the cytosol. Aconitase (EC 4.2.1.3), encoded by WP_088529549.1 or WP_088529660.1.
- Cis-Aconitate + H2O ⇌ Isocitrate in the cytosol. Aconitase (half-reaction B, Isocitrate hydro-lyase) (EC 4.2.1.3), encoded by WP_088529549.1 or WP_088529660.1.
- Isocitrate + NADP+ ⇌ 2-Oxoglutarate + CO2 + NADPH in the cytosol. Isocitrate dehydrogenase (NADP) (EC 1.1.1.42), encoded by WP_088530780.1.
- 2-Oxoglutarate + CoA + NAD+ → CO2 + NADH + Succinyl-CoA in the cytosol. 2-Oxogluterate dehydrogenase (EC 2.3.1.61), encoded by WP_010607389.1 and WP_088530557.1 and WP_088530558.1.
- ATP + CoA + Succinate ⇌ ADP + Phosphate + Succinyl-CoA in the cytosol. Succinyl-CoA synthetase (ADP-forming) (EC 6.2.1.5), encoded by sucD and sucC.
- Citrate ⇌ Cis-Aconitate + H2O in the cytosol. Aconitase (half-reaction A, Citrate hydro-lyase) (EC 4.2.1.3), encoded by WP_088529549.1 or WP_088529660.1.
- FADH2 + Fumarate → FAD + Succinate in the cytosol. Succinate dehydrogenase (EC 1.3.5.1), encoded by WP_010371470.1 and WP_088530554.1 and WP_088530555.1 and WP_088530556.1.

Genes: WP_088529549.1, WP_088529660.1, WP_010607389.1, WP_088530557.1, WP_088530558.1, PPIS_RS04605, WP_088529473.1, WP_088530985.1, WP_088530780.1, WP_088529898.1, WP_010371470.1, WP_088530554.1, WP_088530555.1, WP_088530556.1, sucD, sucC